Protein export - Gimesia algae
KEGG pathway gax03060
Organism: Gimesia algae (Prokaryotes > Bacteria > Planctomycetota > Gimesia)
Genes are placed on KEGG's reference pathway by orthology. The organism may not use every step.
Only part of this genome's gene assignments is listed here.
Class: Genetic Information Processing > Folding, sorting and degradation

[Genes]
arsA (Pan161_15220): arsenite/tail-anchored protein-transporting ATPase [K01551; EC 7.3.2.7, 7.3.-.-]
secY (Pan161_56780): preprotein translocase subunit SecY [K03076]
lspA (Pan161_41230): signal peptidase II [K03101; EC 3.4.23.36]
ffh (Pan161_32670): signal recognition particle subunit SRP54 [K03106; EC 3.6.5.4]
ftsY (Pan161_35720): fused signal recognition particle receptor [K03110]
tatC2 (Pan161_30600): sec-independent protein translocase protein TatC [K03118]
